Redox Metabolism in Mycobacterium asiaticum DSM 44297
Subsystem of EMBL GEMs Mycobacterium asiaticum DSM 44297, a genome-scale metabolic model of Mycobacterium asiaticum DSM 44297. It holds 9 reactions and 12 genes.
The model file names no subsystems; reactions are grouped by the subsystem or pathway that their identifiers have in BiGG, VMH, KEGG or MetaCyc, so a group may be only a fragment of its pathway.

reaction | equation | compartment | EC | gene rule | PMID
BMNMSHS | Mycothiol (reduced) + Bimane → 2 H+ + Bimane conjugated mycothiol (mtb) | cytosol | - | - | -
CIGAMS: Cys-1D-myo-inositol 2-deoxy-D-glucopyranoside synthase | ATP + L-Cysteine + 1D-myo-inositol 2-deoxy-D-glucopyranoside → AMP + 2 H+ + Diphosphate + Cys-1D-myo-inositol 2-deoxy-D-glucopyranoside | cytosol | - | mshC [WP_036359538_1] | -
CYTBD2 | 2 H+ [cytosol] + Menaquinol 8 [cytosol] + 0.5 O2 [cytosol] → H2O [cytosol] + Menaquinone 8 [cytosol] + 2 H+ [extracellular space] | several | - | cydC [WP_036355954_1] and cydB [WP_036355957_1] and BST16_RS18860 [WP_036355960_1] and WP_080696810.1 | -
MYCTR | NADP+ + 2 Mycothiol (reduced) ⇌ H+ + NADPH + Mycothiol (oxidized - dimer) | cytosol | - | mtr [WP_036354739_1] | -
MYCTR2 | Oxidized glutathione + 2 Mycothiol (reduced) ⇌ 2 Reduced glutathione + Mycothiol (oxidized - dimer) | cytosol | - | mtr [WP_036354739_1] | -
PRDX: Peroxidase (multiple substrates) | Hydrogen peroxide + Methanol → Formaldehyde + 2 H2O | cytosol | 1.11.1.7 | katG [WP_036359980_1] | -
ALDD1: Aldehyde dehydrogenase  formaldehyde  NAD | Formaldehyde + H2O + NAD+ → Formate + 2 H+ + NADH | cytosol | 1.2.1.46 | BST16_RS22365 [WP_036354274_1] or BST16_RS20830 [WP_036359233_1] or BST16_RS21200 [WP_036361158_1] or BST16_RS11045 [WP_036361819_1] | -
FORMCOAL | ATP + CoA + Formate → AMP + Formyl-CoA + Diphosphate | cytosol | - | - | -
FCOAH2: Formyl coa hydrolase | Formyl-CoA + H2O → CoA + Formate + H+ | cytosol | 3.1.2.10 | tesB [WP_036355157_1] | -